# Other types of O-glycan biosynthesis - Tessaracoccus palaemonis
KEGG pathway tej00514
Organism: Tessaracoccus palaemonis (Prokaryotes > Bacteria > Actinomycetota > Tessaracoccus)
Genes are placed on KEGG's reference pathway by orthology. The organism may not use every step.
Only part of this genome's gene assignments is listed here.
Class: Metabolism > Glycan biosynthesis and metabolism

Reactions
- Dolichyl phosphate D-mannose + [Protein]-L-serine <=> Dolichyl phosphate + G13027 (R07620, EC 2.4.1.109). Catalysed by dolichyl-phosphate-mannose-protein mannosyltransferase: KDB89_02825.
